Peptidyl-diphthamide biosynthesis in Gossypium trilobum

Class: Protein modification. Proteins placed by automatic annotation (unreviewed entries).

Member: 2-(3-amino-3-carboxypropyl)histidine synthase (EC 2.5.1.108). Genes: Gotri_015553 (A0A7J9E0K2)
  L-histidyl-[translation elongation factor 2] + S-adenosyl-L-methionine = 2-[(3S)-amino-3-carboxypropyl]-L-histidyl-[translation elongation factor 2] + S-methyl-5'-thioadenosine + H(+) [RHEA:36783]
